EMBL GEMs Legionella anisa FDAARGOS 200: PHAs Metabolism
Organism: Legionella anisa FDAARGOS 200
24 reactions and 3 genes.
The model file names no subsystems; reactions are grouped by the subsystem or pathway that their identifiers have in BiGG, VMH, KEGG or MetaCyc, so a group may be only a fragment of its pathway.

- (R)-3-Hydroxydecanoyl-[acyl-carrier protein] + CoA <=> Acyl carrier protein + (R)-Hydroxydecanoyl-CoA in the cytosol. 3 Hydroxyacyl ACPCoA Transacylase, no gene assigned.
- (R)-3-Hydroxydodecanoyl-[acyl-carrier protein] + CoA <=> Acyl carrier protein + (R)-3-Hydroxydodecanoyl-CoA in the cytosol. 3 Hydroxyacyl ACPCoA Transacylase, no gene assigned.
- (R)-3-Hydroxytetradecanoyl-[acyl-carrier protein] + CoA <=> Acyl carrier protein + (R)-3-hydroxytetradecanoyl-coa in the cytosol. 3 Hydroxyacyl ACPCoA Transacylase, no gene assigned.
- (R)-3-Hydroxyhexanoyl-[acyl-carrier protein] + CoA <=> Acyl carrier protein + (R)-Hydroxyhexanoyl-CoA in the cytosol. 3 Hydroxyacyl ACPCoA Transacylase, no gene assigned.
- (R)-3-Hydroxyoctanoyl-[acyl-carrier protein] + CoA <=> Acyl carrier protein + (R)-Hydroxyoctanoyl-CoA in the cytosol. 3 Hydroxyacyl ACPCoA Transacylase, no gene assigned.
- (R)-Hydroxyoctanoyl-CoA + Medium-chain length Polyhydroxyalkanoate growing. => CoA + C8:0-Medium-chain length Polyhydroxyalkanoate. in the cytosol. PHAPC80, encoded by DLD14_RS09690 [WP_019233122_1] or DLD14_RS16625 [WP_019233544_1].
- CoA + C8:0-Medium-chain length Polyhydroxyalkanoate. => (R)-Hydroxyoctanoyl-CoA + Medium-chain length Polyhydroxyalkanoate growing. in the cytosol. DPHAPC80, no gene assigned.
- 3-Oxooctanoyl-CoA + H+ + NADPH <=> NADP+ + (R)-Hydroxyoctanoyl-CoA in the cytosol. 3R  3 Hydroxyacyl CoANADP oxidoreductase (EC 1.1.1.36), encoded by fabG [WP_019232161_1].
- (R)-Hydroxydecanoyl-CoA + Medium-chain length Polyhydroxyalkanoate growing. => CoA + C10:0-Medium-chain length Polyhydroxyalkanoate. in the cytosol. PHAPC100, encoded by DLD14_RS09690 [WP_019233122_1] or DLD14_RS16625 [WP_019233544_1].
- CoA + C10:0-Medium-chain length Polyhydroxyalkanoate. => (R)-Hydroxydecanoyl-CoA + Medium-chain length Polyhydroxyalkanoate growing. in the cytosol. DPHAPC100, no gene assigned.
- 3-Oxodecanoyl-CoA + H+ + NADPH <=> NADP+ + (R)-Hydroxydecanoyl-CoA in the cytosol. 3R  3 Hydroxyacyl CoANADP oxidoreductase (EC 1.1.1.36), encoded by fabG [WP_019232161_1].
- (R)-3-Hydroxydodecanoyl-CoA + Medium-chain length Polyhydroxyalkanoate growing. => CoA + C12:0-Medium-chain length Polyhydroxyalkanoate. in the cytosol. PHAPC120, encoded by DLD14_RS09690 [WP_019233122_1] or DLD14_RS16625 [WP_019233544_1].
- CoA + C12:0-Medium-chain length Polyhydroxyalkanoate. => (R)-3-Hydroxydodecanoyl-CoA + Medium-chain length Polyhydroxyalkanoate growing. in the cytosol. DPHAPC120, no gene assigned.
- 3-Oxododecanoyl-CoA + H+ + NADPH <=> NADP+ + (R)-3-Hydroxydodecanoyl-CoA in the cytosol. R  Hydroxyacyl CoANADP oxidoreductase, encoded by fabG [WP_019232161_1].
- (R)-Hydroxydodecanoyl-5-en-CoA + Medium-chain length Polyhydroxyalkanoate growing. => CoA + C12:1-Medium-chain length Polyhydroxyalkanoate. in the cytosol. PHAPC121, encoded by DLD14_RS09690 [WP_019233122_1] or DLD14_RS16625 [WP_019233544_1].
- CoA + C12:1-Medium-chain length Polyhydroxyalkanoate. => (R)-Hydroxydodecanoyl-5-en-CoA + Medium-chain length Polyhydroxyalkanoate growing. in the cytosol. DPHAPC121, no gene assigned.
- (R)-3-hydroxytetradecanoyl-coa + Medium-chain length Polyhydroxyalkanoate growing. => CoA + C14:0-Medium-chain length Polyhydroxyalkanoate. in the cytosol. PHAPC140, encoded by DLD14_RS09690 [WP_019233122_1] or DLD14_RS16625 [WP_019233544_1].
- CoA + C14:0-Medium-chain length Polyhydroxyalkanoate. => (R)-3-hydroxytetradecanoyl-coa + Medium-chain length Polyhydroxyalkanoate growing. in the cytosol. DPHAPC140, no gene assigned.
- 3-Oxotetradecanoyl-CoA + H+ + NADPH <=> NADP+ + (R)-3-hydroxytetradecanoyl-coa in the cytosol. 3R  3 Hydroxyacyl CoANADP oxidoreductase (EC 1.1.1.36), encoded by fabG [WP_019232161_1].
- (R)-3-hydroxy-cis-myristol-7-eoyl-CoA + Medium-chain length Polyhydroxyalkanoate growing. => CoA + C14:1-Medium-chain length Polyhydroxyalkanoate. in the cytosol. PHAPC141, encoded by DLD14_RS09690 [WP_019233122_1] or DLD14_RS16625 [WP_019233544_1].
- CoA + C14:1-Medium-chain length Polyhydroxyalkanoate. => (R)-3-hydroxy-cis-myristol-7-eoyl-CoA + Medium-chain length Polyhydroxyalkanoate growing. in the cytosol. DPHAPC141, no gene assigned.
- (R)-Hydroxyhexanoyl-CoA + Medium-chain length Polyhydroxyalkanoate growing. => CoA + C6:0-Medium-chain length Polyhydroxyalkanoate in the cytosol. PHAPC60, encoded by DLD14_RS09690 [WP_019233122_1] or DLD14_RS16625 [WP_019233544_1].
- CoA + C6:0-Medium-chain length Polyhydroxyalkanoate => (R)-Hydroxyhexanoyl-CoA + Medium-chain length Polyhydroxyalkanoate growing. in the cytosol. DPHAPC60, no gene assigned.
- 3-Oxohexanoyl-CoA + H+ + NADPH <=> NADP+ + (R)-Hydroxyhexanoyl-CoA in the cytosol. 3R  3 Hydroxyacyl CoANADP oxidoreductase (EC 1.1.1.36), encoded by fabG [WP_019232161_1].

Genes: DLD14_RS09690, DLD14_RS16625, fabG